Phosphatidylethanolamine biosynthesis in Dyella tabacisoli

Class: Phospholipid metabolism. Proteins placed by automatic annotation (unreviewed entries).

Sub-pathway: phosphatidylethanolamine from CDP-diacylglycerol
Step 2 of 2: phosphatidylserine decarboxylase (EC 4.1.1.65). Genes: psd (DVJ77_02245, A0A369USY2)
  a 1,2-diacyl-sn-glycero-3-phospho-L-serine + H(+) = a 1,2-diacyl-sn-glycero-3-phosphoethanolamine + CO2 [RHEA:20828]
